MapMan bin: RNA processing > pre-mRNA splicing > U2-type-intron-specific major spliceosome > U4/U6 U5 small nuclear ribonucleoprotein particle (snRNP) > protein factor (USP39)
Species: Vaccinium macrocarpon
Database: MapMan bin assignment (PLAZA 5.0)
Identifier: 16.2.1.5.4
Parent bin: RNA processing > pre-mRNA splicing > U2-type-intron-specific major spliceosome > U4/U6 U5 small nuclear ribonucleoprotein particle (snRNP)

Genes assigned to this bin (1):
- vmacro15759
